One subsystem of EMBL GEMs Flavobacterium subsaxonicum WB 4 1 42 DSM 21790, a genome-scale metabolic model of Flavobacterium subsaxonicum WB 4 1 42 DSM 21790: 5 reactions and 8 genes.
The model file names no subsystems; reactions are grouped by the subsystem or pathway that their identifiers have in BiGG, VMH, KEGG or MetaCyc, so a group may be only a fragment of its pathway.

- L-Glutamine + H2O → L-Glutamate + Ammonium in the periplasm. Glutaminase (EC 6.3.5.5), encoded by WP_026991075.1.
- ATP + L-Glutamate + Ammonium → ADP + L-Glutamine + H+ + Phosphate in the cytosol. Glutamine synthetase (EC 6.3.1.2), encoded by WP_026991416.1.
- 2-Oxoglutarate + L-Glutamine + H+ + NADPH → 2 L-Glutamate + NADP+ in the cytosol. Glutamate synthase (NADPH) (EC 1.4.1.13), encoded by WP_026993060.1 and WP_026993061.1.
- L-Glutamate + H2O + NAD+ → 2-Oxoglutarate + H+ + NADH + Ammonium in the cytosol. Glutamate dehydrogenase  NAD (EC 1.4.1.4), encoded by WP_026991836.1 or WP_051200333.1 or WP_081663237.1.
- L-Glutamate + H2O + NADP+ ⇌ 2-Oxoglutarate + H+ + NADPH + Ammonium in the cytosol. Glutamate dehydrogenase (NADP) (EC 1.4.1.4), encoded by WP_026990717.1 or WP_051200333.1.

Genes: WP_026991416.1, WP_026991836.1, WP_051200333.1, WP_081663237.1, WP_026990717.1, WP_026991075.1, WP_026993060.1, WP_026993061.1

Subsystem: Glutamate metabolism